# Cellular respiration > tricarboxylic acid cycle > succinate dehydrogenase complex > components

Organism: Helianthus annuus
Source: MapMan bin assignment (PLAZA 5.0)

Cellular respiration > tricarboxylic acid cycle > succinate dehydrogenase complex > components > flavoprotein component SDH1 (2):
HanXRQChr09g0261451 HanXRQChr16g0530311

Cellular respiration > tricarboxylic acid cycle > succinate dehydrogenase complex > components > iron-sulphur component SDH2 (3):
HanXRQChr16g0527511, HanXRQChr09g0255741, HanXRQChr15g0487121

Cellular respiration > tricarboxylic acid cycle > succinate dehydrogenase complex > components > membrane-anchor component SDH3 (1):
- HanXRQChr10g0284951

Cellular respiration > tricarboxylic acid cycle > succinate dehydrogenase complex > components > membrane-anchor component SDH4 (2):
HanXRQChr16g0506281, HanXRQChr01g0004171

Cellular respiration > tricarboxylic acid cycle > succinate dehydrogenase complex > components > component SDH5 (1):
- HanXRQChr04g0103551

Cellular respiration > tricarboxylic acid cycle > succinate dehydrogenase complex > components > component SDH6 (1):
HanXRQChr05g0163331

Cellular respiration > tricarboxylic acid cycle > succinate dehydrogenase complex > components > component SDH7 (2):
HanXRQChr16g0503551, HanXRQChr09g0271731

Cellular respiration > tricarboxylic acid cycle > succinate dehydrogenase complex > components > component SDH8 (2):
HanXRQChr06g0166891 HanXRQChr13g0414071

Identifier: 2.3.6.1
Parent bin: Cellular respiration > tricarboxylic acid cycle > succinate dehydrogenase complex
Child terms with annotated genes: Cellular respiration > tricarboxylic acid cycle > succinate dehydrogenase complex > components > flavoprotein component SDH1 (2); Cellular respiration > tricarboxylic acid cycle > succinate dehydrogenase complex > components > iron-sulphur component SDH2 (3); Cellular respiration > tricarboxylic acid cycle > succinate dehydrogenase complex > components > membrane-anchor component SDH3 (1); Cellular respiration > tricarboxylic acid cycle > succinate dehydrogenase complex > components > membrane-anchor component SDH4 (2); Cellular respiration > tricarboxylic acid cycle > succinate dehydrogenase complex > components > component SDH5 (1); Cellular respiration > tricarboxylic acid cycle > succinate dehydrogenase complex > components > component SDH6 (1); Cellular respiration > tricarboxylic acid cycle > succinate dehydrogenase complex > components > component SDH7 (2); Cellular respiration > tricarboxylic acid cycle > succinate dehydrogenase complex > components > component SDH8 (2)
